# Circadian rhythm - Rhinopithecus bieti (black snub-nosed monkey)
KEGG pathway rbb04710
Organism: Rhinopithecus bieti (black snub-nosed monkey) (Eukaryotes > Animals > Mammals > Primates)
Genes are placed on KEGG's reference pathway by orthology. The organism may not use every step.
Class: Organismal Systems > Environmental adaptation

Interactions and regulation (reference wiring, genes placed by orthology)
RORA/RORB/RORC is linked to NFIL3, BMAL1 and CRY2/CRY1 (relation type not given).
CREB1 is linked to PER1/PER2/PER3 (relation type not given).
NR1D1/NR1D2 is linked to NFIL3, BMAL1 and CRY2/CRY1 (relation type not given).
NFIL3 is linked to RORA/RORB/RORC, NR1D1/NR1D2 and PER1/PER2/PER3 (relation type not given).
BHLHE40/BHLHE41/108523733 [BHLHB3] is linked to BMAL1 (relation type not given).
DBP is linked to RORA/RORB/RORC, NR1D1/NR1D2 and PER1/PER2/PER3 (relation type not given).
The complex of CRY2/CRY1 + PER2 + CSNK1D/CSNK1E is linked to the complex of BMAL1 + CLOCK/NPAS2 (relation type not given).
The complex of BMAL1 + CLOCK/NPAS2 is linked to CRY2/CRY1, PER1/PER2/PER3, BHLHE40/BHLHE41/108523733 [BHLHB3], DBP and NR1D1/NR1D2 (relation type not given).
CSNK1D/CSNK1E is linked to PER1/PER2/PER3 (relation type not given).
The complex of RBX1 group (RBX1, CUL1, SKP1, 108540597 [SKP1], 108544295 [SKP1]) + FBXW11/BTRC is linked to PER1/PER2/PER3 (relation type not given).
The complex of RBX1 group + FBXL21 is linked to CRY2/CRY1 (relation type not given).
FBXL21 is linked to FBXL3 (relation type not given).
The complex of RBX1 group + FBXL3 is linked to CRY2/CRY1 (relation type not given).
PRKAA2 group (PRKAA2, PRKAA1, PRKAB2, PRKAB1, PRKAG3, PRKAG2, PRKAG1) is linked to CRY2/CRY1 (relation type not given).

Genes
CLOCK (108531597): circadian locomoter output cycles protein kaput [K02223; EC 2.3.1.48]
CRY2 (108519270): cryptochrome [K02295]
CRY1 (108539514): cryptochrome [K02295]
BMAL1 (108535527): LOW QUALITY PROTEIN: aryl hydrocarbon receptor nuclear translocator-like protein 1 [K02296]
PER2 (108531921): period circadian protein homolog 2 isoform X1 [K02633]
SKP1 (108529558): LOW QUALITY PROTEIN: S-phase kinase-associated protein 1 [K03094]
108540597: S-phase kinase-associated protein 1-like [K03094]
108544295: S-phase kinase-associated protein 1 [K03094]
CUL1 (108522304): cullin-1 [K03347]
FBXW11 (108513614): LOW QUALITY PROTEIN: F-box/WD repeat-containing protein 11 [K03362]
BTRC (108515136): F-box/WD repeat-containing protein 1A isoform X1 [K03362]
NR1D1 (108527797): nuclear receptor subfamily 1 group D member 1 [K03728]
BHLHE40 (108528734): class E basic helix-loop-helix protein 40 [K03729]
108523733: class E basic helix-loop-helix protein 41-like [K03730]
BHLHE41 (108523736): class E basic helix-loop-helix protein 41 [K03730]
RBX1 (108528465): E3 ubiquitin-protein ligase RBX1 [K03868; EC 2.3.2.32]
CREB1 (108540349): cyclic AMP-responsive element-binding protein 1 isoform X1 [K05870]
PRKAA2 (108532936): 5'-AMP-activated protein kinase catalytic subunit alpha-2 [K07198; EC 2.7.11.31]
PRKAA1 (108544746): 5'-AMP-activated protein kinase catalytic subunit alpha-1 isoform X1 [K07198; EC 2.7.11.31]
PRKAB2 (108517082): 5'-AMP-activated protein kinase subunit beta-2 [K07199]
PRKAB1 (108534006): 5'-AMP-activated protein kinase subunit beta-1 isoform X1 [K07199]
PRKAG3 (108518487): 5'-AMP-activated protein kinase subunit gamma-3 isoform X1 [K07200]
PRKAG2 (108523111): 5'-AMP-activated protein kinase subunit gamma-2 [K07200]
PRKAG1 (108543920): 5'-AMP-activated protein kinase subunit gamma-1 isoform X1 [K07200]
NR1D2 (108543066): nuclear receptor subfamily 1 group D member 2 [K08531]
RORA (108523788): nuclear receptor ROR-alpha [K08532]
RORB (108517692): nuclear receptor ROR-beta isoform X1 [K08533]
RORC (108533216): nuclear receptor ROR-gamma isoform X1 [K08534]
CSNK1D (108534083): casein kinase I isoform X1 [K08959; EC 2.7.11.1]
CSNK1E (108521460): casein kinase I [K08960; EC 2.7.11.1]
NPAS2 (108512534): neuronal PAS domain-containing protein 2 isoform X1 [K09026]
DBP (108523634): D site-binding protein [K09056]
NFIL3 (108516815): nuclear factor interleukin-3-regulated protein [K09059]
FBXL3 (108516649): F-box and leucine-rich repeat protein 3 [K10269]
FBXL21 (108517072): F-box and leucine-rich repeat protein 21 [K10287]
PER1 (108514376): LOW QUALITY PROTEIN: period circadian protein homolog 1 [K21944]
PER3 (108517952): period circadian protein homolog 3 isoform X1 [K21945]
